# Secondary metabolism > terpenoids > carotenoid biosynthesis > apocarotenoids

Organism: Sorghum bicolor
Source: MapMan bin assignment (PLAZA 5.0)

Secondary metabolism > terpenoids > carotenoid biosynthesis > apocarotenoids > class-CCD1 carotenoid cleavage dioxygenase (1):
- LOC8080590 (carotenoid 9,10(9',10')-cleavage dioxygenase)

Secondary metabolism > terpenoids > carotenoid biosynthesis > apocarotenoids > class-CCD4 carotenoid cleavage dioxygenase (1):
LOC110434687

Secondary metabolism > terpenoids > carotenoid biosynthesis > apocarotenoids > zaxinone synthase (ZAS) (3):
LOC8071920, LOC8071375, LOC8071921

Identifier: 9.1.6.3
Parent bin: Secondary metabolism > terpenoids > carotenoid biosynthesis
Child terms with annotated genes: Secondary metabolism > terpenoids > carotenoid biosynthesis > apocarotenoids > class-CCD1 carotenoid cleavage dioxygenase (1); Secondary metabolism > terpenoids > carotenoid biosynthesis > apocarotenoids > class-CCD4 carotenoid cleavage dioxygenase (1); Secondary metabolism > terpenoids > carotenoid biosynthesis > apocarotenoids > zaxinone synthase (ZAS) (3)
